Organism: Paraprevotella xylaniphila YIT 11841. Proteins placed by automatic annotation (unreviewed entries).

Sub-pathway: 7,8-diaminononanoate from 8-amino-7-oxononanoate (SAM route)
Step 1 of 1: adenosylmethionine--8-amino-7-oxononanoate transaminase (EC 2.6.1.62). Genes: bioA (HMPREF9442_00297, F3QQ59)
  (8S)-8-amino-7-oxononanoate + S-adenosyl-L-methionine = S-adenosyl-4-methylsulfanyl-2-oxobutanoate + (7R,8S)-7,8-diammoniononanoate [RHEA:16861]

Sub-pathway: biotin from 7,8-diaminononanoate
Step 1 of 2: dethiobiotin synthase (EC 6.3.3.3). Genes: bioD (HMPREF9442_00293, F3QQ55)
  (7R,8S)-7,8-diammoniononanoate + CO2 + ATP = (4R,5S)-dethiobiotin + ADP + phosphate + 3 H(+) [RHEA:15805]
  (7R,8S)-8-amino-7-(carboxyamino)nonanoate + ATP = (4R,5S)-dethiobiotin + ADP + phosphate + H(+) [RHEA:63684]
Step 2 of 2: biotin synthase (EC 2.8.1.6). Genes: bioB (HMPREF9442_00298, F3QQ60)
  (4R,5S)-dethiobiotin + (sulfur carrier)-SH + 2 reduced [2Fe-2S]-[ferredoxin] + 2 S-adenosyl-L-methionine = (sulfur carrier)-H + biotin + 2 5'-deoxyadenosine + 2 L-methionine + 2 oxidized [2Fe-2S]-[ferredoxin] [RHEA:22060]

Not placed at a step:
Member: malonyl-[acyl-carrier protein] O-methyltransferase (EC 2.1.1.197). Genes: bioC (HMPREF9442_00294, F3QQ56)
  malonyl-[ACP] + S-adenosyl-L-methionine = malonyl-[ACP] methyl ester + S-adenosyl-L-homocysteine [RHEA:17105]

Pathway: biotin biosynthesis (cofactor biosynthesis) in Paraprevotella xylaniphila YIT 11841.
